L-methionine biosynthesis via de novo pathway in Selaginella moellendorffii

Class: Amino-acid biosynthesis. Proteins placed by automatic annotation (unreviewed entries).

Sub-pathway: L-homoserine from L-aspartate
Step 1 of 3: aspartate kinase (EC 2.7.2.4). Genes: SELMODRAFT_142417 (D8QZN3), SELMODRAFT_162121 (D8T8Y8)
  L-aspartate + ATP = 4-phospho-L-aspartate + ADP [RHEA:23776]
Step 1 of 3: aspartate kinase (EC 2.7.2.4); homoserine dehydrogenase (EC 1.1.1.3). Genes: SELMODRAFT_80442 (D8QWR7), SELMODRAFT_267519 (D8RKV2)
  L-aspartate + ATP = 4-phospho-L-aspartate + ADP [RHEA:23776]
  L-homoserine + NADP(+) = L-aspartate 4-semialdehyde + NADPH + H(+) [RHEA:15761]
Step 2 of 3: aspartate-semialdehyde dehydrogenase (EC 1.2.1.11). Genes: SELMODRAFT_145440 (D8RAY0)
  L-aspartate 4-semialdehyde + phosphate + NADP(+) = 4-phospho-L-aspartate + NADPH + H(+) [RHEA:24284]
Step 3 of 3: homoserine dehydrogenase (EC 1.1.1.3). Genes: SELMODRAFT_77174 (D8QS16), SELMODRAFT_411711 (D8RIT1), SELMODRAFT_95037 (D8RIT6)
  L-homoserine + NADP(+) = L-aspartate 4-semialdehyde + NADPH + H(+) [RHEA:15761]

Sub-pathway: L-methionine from L-homocysteine (MetE route)
Step 1 of 1: 5-methyltetrahydropteroyltriglutamate--homocysteine S-methyltransferase (EC 2.1.1.14). Genes: SELMODRAFT_171028 (D8RFL9), SELMODRAFT_162950 (D8TCH7)
  5-methyltetrahydropteroyltri-L-glutamate + L-homocysteine = tetrahydropteroyltri-L-glutamate + L-methionine [RHEA:21196]

Not placed at a step:
Other members. Genes: SELMODRAFT_411714 (D8RIT4)
